L-arginine biosynthesis in Flexivirga oryzae

Class: Amino-acid biosynthesis. Proteins placed by automatic annotation (unreviewed entries).

Sub-pathway: N(2)-acetyl-L-ornithine from L-glutamate
Step 1 of 4: amino-acid N-acetyltransferase (EC 2.3.1.1); glutamate N-acetyltransferase (EC 2.3.1.35). Genes: argJ (FHU39_001227, A0A839N5C8)
  L-glutamate + acetyl-CoA = N-acetyl-L-glutamate + CoA + H(+) [RHEA:24292]
  N(2)-acetyl-L-ornithine + L-glutamate = N-acetyl-L-glutamate + L-ornithine [RHEA:15349]
Step 2 of 4: acetylglutamate kinase (EC 2.7.2.8). Genes: argB (FHU39_001228, A0A839N5B0)
  N-acetyl-L-glutamate + ATP = N-acetyl-L-glutamyl 5-phosphate + ADP [RHEA:14629]
Step 3 of 4: N-acetyl-gamma-glutamyl-phosphate reductase (EC 1.2.1.38). Genes: argC (FHU39_001226, A0A839N9B9)
  N-acetyl-L-glutamate 5-semialdehyde + phosphate + NADP(+) = N-acetyl-L-glutamyl 5-phosphate + NADPH + H(+) [RHEA:21588]
Step 4 of 4: acetylornithine transaminase (EC 2.6.1.11). Genes: argD (FHU39_001229, A0A839N7P9)
  N(2)-acetyl-L-ornithine + 2-oxoglutarate = N-acetyl-L-glutamate 5-semialdehyde + L-glutamate [RHEA:18049]

Sub-pathway: carbamoyl phosphate from bicarbonate
Step 1 of 1: carbamoyl-phosphate synthase (glutamine-hydrolyzing) (EC 6.3.5.5). Genes: carA (FHU39_001283, A0A839N3D8)
  hydrogencarbonate + L-glutamine + 2 ATP + H2O = carbamoyl phosphate + L-glutamate + 2 ADP + phosphate + 2 H(+) [RHEA:18633]
  L-glutamine + H2O = L-glutamate + NH4(+) [RHEA:15889]
Step 1 of 1: carbamoyl-phosphate synthase (glutamine-hydrolyzing) (EC 6.3.5.5); carbamoyl-phosphate synthase (ammonia) (EC 6.3.4.16). Genes: carB (FHU39_001284, A0A839N0Q0)
  hydrogencarbonate + L-glutamine + 2 ATP + H2O = carbamoyl phosphate + L-glutamate + 2 ADP + phosphate + 2 H(+) [RHEA:18633]
  hydrogencarbonate + NH4(+) + 2 ATP = carbamoyl phosphate + 2 ADP + phosphate + 2 H(+) [RHEA:18029]

Sub-pathway: L-arginine from L-ornithine and carbamoyl phosphate
Step 2 of 3: argininosuccinate synthase (EC 6.3.4.5). Genes: argG (FHU39_001253, A0A839N3A1)
  L-citrulline + L-aspartate + ATP = 2-(N(omega)-L-arginino)succinate + AMP + diphosphate + H(+) [RHEA:10932]
Step 3 of 3: argininosuccinate lyase (EC 4.3.2.1). Genes: argH (FHU39_001232, A0A839N0L2)
  2-(N(omega)-L-arginino)succinate = fumarate + L-arginine [RHEA:24020]

Not placed at a step:
Other members. Genes: argR (FHU39_001231, A0A839N1K3)
